Mitosis

Organism: Ostreococcus lucimarinus
Source: Plant Reactome R-OLU-9640713; GO: mitotic cell cycle (GO:0000278)

Inferred computationally, by protein orthology, from the curated rice pathway; names of forms and residue numbers follow that pathway's proteins.

Part of: Cell cycle
Contains the pathways:
- G1 phase (followed by: G1/S transition)
- G1/S transition (followed by: S phase)
- S phase

Participating genes (sub-pathways included) (26): Mcm3, OSTLU_15230, OSTLU_16988, OSTLU_17803, OSTLU_26670, OSTLU_297, OSTLU_31386, OSTLU_35082, OSTLU_37286, OSTLU_37384, OSTLU_38748, OSTLU_39197, OSTLU_39655, OSTLU_41357, OSTLU_42373, OSTLU_42820, OSTLU_43894, OSTLU_43992, OSTLU_44312, OSTLU_44713, OSTLU_4487, OSTLU_48809, OSTLU_49332, OSTLU_51954, OSTLU_5465, rfc5